Organism: Melanocharis versteri. Proteins placed by automatic annotation (unreviewed entries).

Member: prostaglandin-E synthase (EC 5.3.99.3). Genes: Ptges2 (MELVER_R09224, A0A7K7ZZ86)
  prostaglandin H2 = prostaglandin E2 [RHEA:12893]
  prostaglandin H2 = (12S)-hydroxy-(5Z,8E,10E)-heptadecatrienoate + malonaldehyde [RHEA:48644]
Member. Genes: Ptgs1 (MELVER_R01887, A0A7K7Z9Z0)
  (9Z,12Z)-octadecadienoate + AH2 + O2 = (9R)-hydroxy-(10E,12Z)-octadecadienoate + A + H2O [RHEA:75447]
  (9Z,12Z)-octadecadienoate + AH2 + O2 = (9S)-hydroxy-(10E,12Z)-octadecadienoate + A + H2O [RHEA:75459]
  (9Z,12Z)-octadecadienoate + AH2 + O2 = (13S)-hydroxy-(9Z,11E)-octadecadienoate + A + H2O [RHEA:75451]
  (9Z,12Z)-octadecadienoate + AH2 + O2 = (13R)-hydroxy-(9Z,11E)-octadecadienoate + A + H2O [RHEA:75455]
Member. Genes: Ptgs2 (MELVER_R12923, A0A7K7ZR97)
  (9Z,12Z)-octadecadienoate + AH2 + O2 = (9S)-hydroxy-(10E,12Z)-octadecadienoate + A + H2O [RHEA:75459]
  (9Z,12Z)-octadecadienoate + AH2 + O2 = (9R)-hydroxy-(10E,12Z)-octadecadienoate + A + H2O [RHEA:75447]
  (9Z,12Z)-octadecadienoate + AH2 + O2 = (13S)-hydroxy-(9Z,11E)-octadecadienoate + A + H2O [RHEA:75451]
  (9Z,12Z)-octadecadienoate + AH2 + O2 = (13R)-hydroxy-(9Z,11E)-octadecadienoate + A + H2O [RHEA:75455]

Pathway: prostaglandin biosynthesis (lipid metabolism) in Melanocharis versteri.
